Organism: Sphingobium jiangsuense. Proteins placed by automatic annotation (unreviewed entries).

Member: 3-deoxy-8-phosphooctulonate synthase (EC 2.5.1.55). Genes: kdsA (GGR43_001977, A0A7W6BLZ4)
  D-arabinose 5-phosphate + phosphoenolpyruvate + H2O = 3-deoxy-alpha-D-manno-2-octulosonate-8-phosphate + phosphate [RHEA:14053]

Pathway: lipopolysaccharide biosynthesis (bacterial outer membrane biogenesis) in Sphingobium jiangsuense.
